AGORA2 Lactobacillus helveticus H10: Benzoate degradation
Organism: Lactobacillus helveticus H10
4 reactions and 4 genes.
Reactions are grouped by the subsystem they have in other AGORA2 strains.

reaction | equation | compartment | EC | gene rule | PMID
4-oxalocrotonate tautomerase | 2-Hydroxymuconate <-> 4-Oxalocrotonate | cytoplasm | 5.3.2.6 | WP_014563367.1 or LBHH_RS04055 | -
4-Oxalocrotonate decarboxylase | H2O + H+ + 4-Oxalocrotonate <-> 4-Hydroxy-2-oxopentanoate + CO2 | cytoplasm | - | WP_014564161.1 | -
4-carboxymuconolactone decarboxylase | 2-Carboxy-2,5-dihydro-5-oxofuran-2-acetate + H+ -> 5-Oxo-4,5-dihydrofuran-2-acetate + CO2 | cytoplasm | 4.1.1.44 | LBHH_RS08650 | -
4-hydroxy-3-polyprenylbenzoate carboxy-lyase | 2-Polyprenylphenol + CO2 <-> 4-Hydroxy-3-polyprenylbenzoate + H+ | cytoplasm | - | WP_014564161.1 | -

Genes: WP_014563367.1, LBHH_RS04055, LBHH_RS08650, WP_014564161.1